A KEGG organism pathway
Organism: Xanthomonas albilineans (Prokaryotes > Bacteria > other Gammaproteobacteria > Xanthomonas)
The steps and any description are KEGG's general ones. This genome's genes are matched to them by orthology.

Reaction sequence 1 (genes listed for only part of it)
Step 1: D-Erythrose 4-phosphate <=> 4-Phospho-D-erythronate. Reaction R01825. No gene is listed for this step.
Step 2: 4-Phospho-D-erythronate <=> 2-Oxo-3-hydroxy-4-phosphobutanoate. Reaction R04210. No gene is listed for this step.
Step 3: 2-Oxo-3-hydroxy-4-phosphobutanoate <=> O-Phospho-4-hydroxy-L-threonine. O-Phospho-4-hydroxy-L-threonine + 2-Oxoglutarate <=> 2-Oxo-3-hydroxy-4-phosphobutanoate + L-Glutamate (R05085, EC 2.6.1.52). Catalysed by phosphoserine aminotransferase: serC (XALC_1704).
Step 4: O-Phospho-4-hydroxy-L-threonine => 2-Amino-3-oxo-4-phosphonooxybutyrate. O-Phospho-4-hydroxy-L-threonine + NAD+ <=> 2-Amino-3-oxo-4-phosphonooxybutyrate + NADH + H+ (R05681, EC 1.1.1.262). Catalysed by 4-hydroxythreonine-4-phosphate dehydrogenase: pdxA (XALC_2763).
Step 5: 2-Amino-3-oxo-4-phosphonooxybutyrate => 3-Amino-2-oxopropyl phosphate. 2-Amino-3-oxo-4-phosphonooxybutyrate <=> 3-Amino-2-oxopropyl phosphate + CO2 (R07406, EC 1.1.1.262). Catalysed by 4-hydroxythreonine-4-phosphate dehydrogenase: pdxA.
Step 6: 3-Amino-2-oxopropyl phosphate => Pyridoxine phosphate. 3-Amino-2-oxopropyl phosphate + 1-Deoxy-D-xylulose 5-phosphate <=> Pyridoxine phosphate + Orthophosphate + 2 H2O (R05838, EC 2.6.99.2). Catalysed by pyridoxine 5-phosphate synthase: pdxJ (XALC_0013).
Step 7: Pyridoxine phosphate => Pyridoxal phosphate. Pyridoxine phosphate + Oxygen <=> Hydrogen peroxide + Pyridoxal phosphate (R00278, EC 1.4.3.5). Catalysed by pyridoxamine 5'-phosphate oxidase: XALC_2164.

Further reactions
- O-Phospho-4-hydroxy-L-threonine => 4-Hydroxy-L-threonine. O-Phospho-4-hydroxy-L-threonine + H2O <=> 4-Hydroxy-L-threonine + Orthophosphate (R05086, EC 4.2.3.1). Catalysed by threonine synthase: thrC (XALC_1246).
- Pyridoxine <=> Pyridoxal. Pyridoxine + Oxygen <=> Pyridoxal + Hydrogen peroxide (R01711, EC 1.4.3.5). Catalysed by pyridoxamine 5'-phosphate oxidase: XALC_2164.
- Pyridoxamine phosphate => Pyridoxal phosphate. Pyridoxamine phosphate + H2O + Oxygen <=> Pyridoxal phosphate + Ammonia + Hydrogen peroxide (R00277, EC 1.4.3.5). Catalysed by pyridoxamine 5'-phosphate oxidase: XALC_2164.
- Pyridoxamine <=> Pyridoxal. Pyridoxamine + H2O + Oxygen <=> Pyridoxal + Ammonia + Hydrogen peroxide (R01710, EC 1.4.3.5). Catalysed by pyridoxamine 5'-phosphate oxidase: XALC_2164.

This pathway is Vitamin B6 metabolism - Xanthomonas albilineans.
KEGG pathway xal00750
Class: Metabolism > Metabolism of cofactors and vitamins
